EMBL GEMs Clostridium aminophilum DSM 10710: Glycerophospholipid metabolism
Organism: Clostridium aminophilum DSM 10710
52 reactions and 11 genes.
The model file names no subsystems; reactions are grouped by the subsystem or pathway that their identifiers have in BiGG, VMH, KEGG or MetaCyc, so a group may be only a fragment of its pathway.

1. Lysophospholipase L2 (2-acylglycerophosphoethanolamine, n-C12:0) (LPLIPAL2E120)
   2-Acyl-sn-glycero-3-phosphoethanolamine (n-C12:0) + H2O -> Dodecanoate (n-C12:0) + Sn-Glycero-3-phosphoethanolamine + H+  (cytosol)

2. Glycerophosphodiester phosphodiesterase (Glycerophosphoethanolamine) (GPDDA2), EC 3.1.4.46
   Sn-Glycero-3-phosphoethanolamine + H2O -> Ethanolamine + Glycerol 3-phosphate + H+  (cytosol)
   Genes: WP_031471308.1

3. Glycerol-3-phosphate acyltransferase (C12:0) (G3PAT120), EC 2.3.1.15
   Dodecanoyl-ACP (n-C12:0ACP) + Glycerol 3-phosphate -> 1-dodecanoyl-sn-glycerol 3-phosphate + Acyl carrier protein  (cytosol)
   Genes: WP_031472779.1

4. 1-tetradecanoyl-sn-glycerol 3-phosphate O-acyltransferase (n-C12:0) (AGPAT120), EC 2.3.1.51
   1-dodecanoyl-sn-glycerol 3-phosphate + Dodecanoyl-ACP (n-C12:0ACP) -> Acyl carrier protein + 1,2-didodecanoyl-sn-glycerol 3-phosphate  (cytosol)
   Genes: WP_051684497.1

5. CDP-diacylglycerol synthetase (n-C12:0) (DASYN120), EC 2.7.7.41
   CTP + H+ + 1,2-didodecanoyl-sn-glycerol 3-phosphate -> CDP-1,2-didodecanoylglycerol + Diphosphate  (cytosol)
   Genes: WP_031471161.1 or WP_031472759.1

6. Phosphatidylserine syntase (n-C12:0) (PSSA120), EC 2.7.8.8
   CDP-1,2-didodecanoylglycerol + L-Serine -> CMP + H+ + Phosphatidylserine (didodecanoyl, n-C12:0)  (cytosol)

7. Phosphatidylserine decarboxylase (n-C12:0) (PSD120), EC 4.1.1.65
   H+ + Phosphatidylserine (didodecanoyl, n-C12:0) -> CO2 + Phosphatidylethanolamine (didodecanoyl, n-C12:0)  (cytosol)
   Genes: WP_031474086.1

8. Glycerol-3-phosphate acyltransferase (C14:0) (G3PAT140), EC 2.3.1.15
   Glycerol 3-phosphate + Myristoyl-ACP (n-C14:0ACP) -> 1-tetradecanoyl-sn-glycerol 3-phosphate + Acyl carrier protein  (cytosol)
   Genes: WP_031472779.1

9. 1-tetradecanoyl-sn-glycerol 3-phosphate O-acyltransferase (n-C14:0) (AGPAT140), EC 2.3.1.51
   1-tetradecanoyl-sn-glycerol 3-phosphate + Myristoyl-ACP (n-C14:0ACP) -> Acyl carrier protein + 1,2-ditetradecanoyl-sn-glycerol 3-phosphate  (cytosol)
   Genes: WP_051684497.1

10. CDP-diacylglycerol synthetase (n-C14:0) (DASYN140), EC 2.7.7.41
   CTP + H+ + 1,2-ditetradecanoyl-sn-glycerol 3-phosphate -> CDP-1,2-ditetradecanoylglycerol + Diphosphate  (cytosol)
   Genes: WP_031471161.1 or WP_031472759.1

11. Phosphatidylserine syntase (n-C14:0) (PSSA140)
   CDP-1,2-ditetradecanoylglycerol + L-Serine -> CMP + H+ + Phosphatidylserine (ditetradecanoyl, n-C14:0)  (cytosol)

12. Phosphatidylserine decarboxylase (n-C14:0) (PSD140)
   H+ + Phosphatidylserine (ditetradecanoyl, n-C14:0) -> CO2 + Phosphatidylethanolamine (ditetradecanoyl, n-C14:0)  (cytosol)
   Genes: WP_031474086.1

13. Glycerol-3-phosphate acyltransferase (C16:0) (G3PAT160), EC 2.3.1.15
   Glycerol 3-phosphate + Palmitoyl-ACP (n-C16:0ACP) -> 1-hexadecanoyl-sn-glycerol 3-phosphate + Acyl carrier protein  (cytosol)
   Genes: WP_031471553.1 or WP_031472779.1

14. 1-hexadecanoyl-sn-glycerol 3-phosphate O-acyltransferase (n-C16:0) (AGPAT160), EC 2.3.1.51
   1-hexadecanoyl-sn-glycerol 3-phosphate + Palmitoyl-ACP (n-C16:0ACP) -> Acyl carrier protein + 1,2-dihexadecanoyl-sn-glycerol 3-phosphate  (cytosol)
   Genes: WP_051684497.1

15. CDP-diacylglycerol synthetase (n-C16:0) (DASYN160), EC 2.7.7.41
   CTP + H+ + 1,2-dihexadecanoyl-sn-glycerol 3-phosphate -> CDP-1,2-dihexadecanoylglycerol + Diphosphate  (cytosol)
   Genes: WP_031471161.1 or WP_031472759.1

16. Phosphatidylglycerol synthase (n-C16:0) (PGSA160), EC 2.7.8.5
   CDP-1,2-dihexadecanoylglycerol + Glycerol 3-phosphate -> CMP + H+ + Phosphatidylglycerophosphate (dihexadecanoyl, n-C16:0)  (cytosol)
   Genes: WP_031471563.1

17. Phosphatidylserine syntase (n-C16:0) (PSSA160), EC 2.7.8.8
   CDP-1,2-dihexadecanoylglycerol + L-Serine -> CMP + H+ + Phosphatidylserine (dihexadecanoyl, n-C16:0)  (cytosol)

18. Phosphatidylserine decarboxylase (n-C16:0) (PSD160), EC 4.1.1.65
   H+ + Phosphatidylserine (dihexadecanoyl, n-C16:0) -> CO2 + Phosphatidylethanolamine (dihexadecanoyl, n-C16:0)  (cytosol)
   Genes: WP_031474086.1

19. Glycerol-3-phosphate acyltransferase (C16:1) (G3PAT161), EC 2.3.1.15
   Glycerol 3-phosphate + Cis-hexadec-9-enoyl-[acyl-carrier protein] (n-C16:1) -> 1-hexadec-9-enoyl-sn-glycerol 3-phosphate + Acyl carrier protein  (cytosol)
   Genes: WP_031471553.1 or WP_031472779.1

20. 1-hexadec-7-enoyl-sn-glycerol 3-phosphate O-acyltransferase (n-C16:1) (AGPAT161), EC 2.3.1.51
   1-hexadec-9-enoyl-sn-glycerol 3-phosphate + Cis-hexadec-9-enoyl-[acyl-carrier protein] (n-C16:1) -> Acyl carrier protein + 1,2-dihexadec-9-enoyl-sn-glycerol 3-phosphate  (cytosol)
   Genes: WP_051684497.1

21. CDP-diacylglycerol synthetase (n-C16:1) (DASYN161), EC 2.7.7.41
   CTP + H+ + 1,2-dihexadec-9-enoyl-sn-glycerol 3-phosphate -> CDP-1,2-dihexadec-9-enoylglycerol + Diphosphate  (cytosol)
   Genes: WP_031471161.1 or WP_031472759.1

22. Phosphatidylglycerol synthase (n-C16:1) (PGSA161), EC 2.7.8.5
   CDP-1,2-dihexadec-9-enoylglycerol + Glycerol 3-phosphate -> CMP + H+ + Phosphatidylglycerophosphate (dihexadec-9-enoyl, n-C16:1)  (cytosol)
   Genes: WP_031471563.1

23. Glycerol-3-phosphate acyltransferase (C18:0) (G3PAT180), EC 2.3.1.15
   Glycerol 3-phosphate + Octadecanoyl-ACP (n-C18:0ACP) -> 1-octadecanoyl-sn-glycerol 3-phosphate + Acyl carrier protein  (cytosol)
   Genes: WP_031471553.1 or WP_031472779.1

24. 1-octadecanoyl-sn-glycerol 3-phosphate O-acyltransferase (n-C18:0) (AGPAT180), EC 2.3.1.51
   1-octadecanoyl-sn-glycerol 3-phosphate + Octadecanoyl-ACP (n-C18:0ACP) -> Acyl carrier protein + 1,2-dioctadecanoyl-sn-glycerol 3-phosphate  (cytosol)
   Genes: WP_051684497.1

25. CDP-diacylglycerol synthetase (n-C18:0) (DASYN180), EC 2.7.7.41
   CTP + H+ + 1,2-dioctadecanoyl-sn-glycerol 3-phosphate -> CDP-1,2-dioctadecanoylglycerol + Diphosphate  (cytosol)
   Genes: WP_031471161.1 or WP_031472759.1

26. Phosphatidylserine syntase (n-C18:0) (PSSA180), EC 2.7.8.8
   CDP-1,2-dioctadecanoylglycerol + L-Serine -> CMP + H+ + Phosphatidylserine (dioctadecanoyl, n-C18:0)  (cytosol)

27. Phosphatidylserine decarboxylase (n-C18:0) (PSD180), EC 4.1.1.65
   H+ + Phosphatidylserine (dioctadecanoyl, n-C18:0) -> CO2 + Phosphatidylethanolamine (dioctadecanoyl, n-C18:0)  (cytosol)
   Genes: WP_031474086.1

28. Glycerol-3-phosphate acyltransferase (C18:1) (G3PAT181), EC 2.3.1.15
   Glycerol 3-phosphate + Cis-octadec-11-enoyl-[acyl-carrier protein] (n-C18:1) -> 1-octadec-11-enoyl-sn-glycerol 3-phosphate + Acyl carrier protein  (cytosol)
   Genes: WP_031471553.1 or WP_031472779.1

29. 1-octadec-7-enoyl-sn-glycerol 3-phosphate O-acyltransferase (n-C18:1) (AGPAT181), EC 2.3.1.51
   1-octadec-11-enoyl-sn-glycerol 3-phosphate + Cis-octadec-11-enoyl-[acyl-carrier protein] (n-C18:1) -> Acyl carrier protein + 1,2-dioctadec-11-enoyl-sn-glycerol 3-phosphate  (cytosol)
   Genes: WP_051684497.1

30. CDP-diacylglycerol synthetase (n-C18:1) (DASYN181), EC 2.7.7.41
   CTP + H+ + 1,2-dioctadec-11-enoyl-sn-glycerol 3-phosphate -> CDP-1,2-dioctadec-11-enoylglycerol + Diphosphate  (cytosol)
   Genes: WP_031471161.1 or WP_031472759.1

31. Phosphatidylserine syntase (n-C18:1) (PSSA181), EC 2.7.8.8
   CDP-1,2-dioctadec-11-enoylglycerol + L-Serine -> CMP + H+ + Phosphatidylserine (dioctadec-11-enoyl, n-C18:1)  (cytosol)

32. Phosphatidylserine decarboxylase (n-C18:1) (PSD181), EC 4.1.1.65
   H+ + Phosphatidylserine (dioctadec-11-enoyl, n-C18:1) -> CO2 + Phosphatidylethanolamine (dioctadec-11-enoyl, n-C18:1)  (cytosol)
   Genes: WP_031474086.1

33. Glycerol-3-phosphate dehydrogenase (NAD) (G3PD1), EC 1.1.1.94
   Glycerol 3-phosphate + Nicotinamide adenine dinucleotide <-> Dihydroxyacetone phosphate + H+ + Nicotinamide adenine dinucleotide - reduced  (cytosol)
   Genes: WP_031471963.1 or WP_031474032.1

34. Lysophospholipase L2 (2-acylglycerophosphoethanolamine, n-C14:0) (LPLIPAL2E140)
   2-Acyl-sn-glycero-3-phosphoethanolamine (n-C14:0) + H2O -> Sn-Glycero-3-phosphoethanolamine + H+ + Tetradecanoate (n-C14:0)  (cytosol)

35. Lysophospholipase L2 (2-acylglycerophosphoethanolamine, n-C16:0) (LPLIPAL2E160), EC 3.1.1.5
   2-Acyl-sn-glycero-3-phosphoethanolamine (n-C16:0) + H2O -> Sn-Glycero-3-phosphoethanolamine + H+ + Hexadecanoate (n-C16:0)  (cytosol)
   Genes: WP_031473278.1

36. 2-acyl-glycerophospho-glycerol acyltransferase (n-C16:0) (2AGPGAT160)
   2-Acyl-sn-glycero-3-phosphoglycerol (n-C16:0) + ATP + Hexadecanoate (n-C16:0) -> AMP + Phosphatidylglycerol (dihexadecanoyl, n-C16:0) + Diphosphate  (cytosol)

37. Lysophospholipase L2 (2-acylglycerophosphoethanolamine, n-C18:0) (LPLIPAL2E180), EC 3.1.1.5
   2-Acyl-sn-glycero-3-phosphoethanolamine (n-C18:0) + H2O -> Sn-Glycero-3-phosphoethanolamine + H+ + Octadecanoate (n-C18:0)  (cytosol)
   Genes: WP_031473278.1

38. Lysophospholipase L2 (2-acylglycerophosphoethanolamine, n-C18:1) (LPLIPAL2E181)
   2-Acyl-sn-glycero-3-phosphoethanolamine (n-C18:1) + H2O -> Sn-Glycero-3-phosphoethanolamine + H+ + Octadecenoate (n-C18:1)  (cytosol)

39. Lysophospholipase L2 (2-acylglycerophosphoglycerol, n-C16:1) (LPLIPAL2G161)
   2-Acyl-sn-glycero-3-phosphoglycerol (n-C16:1) + H2O -> Glycerophosphoglycerol + H+ + Hexadecenoate (n-C16:1)  (cytosol)

40. Glycerophosphodiester phosphodiesterase (Glycerophosphoglycerol) (GPDDA4), EC 3.1.4.46
   Glycerophosphoglycerol + H2O -> Glycerol + Glycerol 3-phosphate + H+  (cytosol)
   Genes: WP_031471308.1

41. 2-acyl-glycerophospho-glycerol acyltransferase (n-C16:1) (2AGPGAT161)
   2-Acyl-sn-glycero-3-phosphoglycerol (n-C16:1) + ATP + Hexadecenoate (n-C16:1) -> AMP + Phosphatidylglycerol (dihexadec-9-enoyl, n-C16:1) + Diphosphate  (cytosol)

42. Phosphatidylglycerol phosphate phosphatase (periplasm, n-C16:0) (PGPP160pp), EC 3.1.3.27
   H2O + Phosphatidylglycerophosphate (dihexadecanoyl, n-C16:0) -> Phosphatidylglycerol (dihexadecanoyl, n-C16:0) + Phosphate  (periplasm)

43. Phospholipase A1 (phosphatidylglycerol, n-C16:0) (periplasm) (PLIPA1G160pp)
   H2O + Phosphatidylglycerol (dihexadecanoyl, n-C16:0) -> 2-Acyl-sn-glycero-3-phosphoglycerol (n-C16:0) + H+ + Hexadecanoate (n-C16:0)  (periplasm)

44. Phospholipase A2 (phosphatidylglycerol, n-C16:0) (periplasm) (PLIPA2G160pp)
   H2O + Phosphatidylglycerol (dihexadecanoyl, n-C16:0) -> 1-Acyl-sn-glycero-3-phosphoglycerol (n-C16:0) + H+ + Hexadecanoate (n-C16:0)  (periplasm)

45. Lysophospholipase L1 (2-acylglycerophosphoglycerol, n-C16:0) (periplasm) (LPLIPAL1G160pp)
   1-Acyl-sn-glycero-3-phosphoglycerol (n-C16:0) + H2O -> Glycerophosphoglycerol + H+ + Hexadecanoate (n-C16:0)  (periplasm)

46. Phosphatidylglycerol phosphate phosphatase (periplasm, n-C16:1) (PGPP161pp), EC 3.1.3.27
   H2O + Phosphatidylglycerophosphate (dihexadec-9-enoyl, n-C16:1) -> Phosphatidylglycerol (dihexadec-9-enoyl, n-C16:1) + Phosphate  (periplasm)

47. Phospholipase A1 (phosphatidylglycerol, n-C16:1) (periplasm) (PLIPA1G161pp)
   H2O + Phosphatidylglycerol (dihexadec-9-enoyl, n-C16:1) -> 2-Acyl-sn-glycero-3-phosphoglycerol (n-C16:1) + H+ + Hexadecenoate (n-C16:1)  (periplasm)

48. Phospholipase A1 (phosphatidylethanolamine, n-C12:0) (periplasm) (PLIPA1E120pp)
   H2O + Phosphatidylethanolamine (didodecanoyl, n-C12:0) -> 2-Acyl-sn-glycero-3-phosphoethanolamine (n-C12:0) + Dodecanoate (n-C12:0) + H+  (periplasm)

49. Phospholipase A1 (phosphatidylethanolamine, n-C14:0) (periplasm) (PLIPA1E140pp)
   H2O + Phosphatidylethanolamine (ditetradecanoyl, n-C14:0) -> 2-Acyl-sn-glycero-3-phosphoethanolamine (n-C14:0) + H+ + Tetradecanoate (n-C14:0)  (periplasm)

50. Phospholipase A1 (phosphatidylethanolamine, n-C16:0) (periplasm) (PLIPA1E160pp), EC 3.1.1.32
   H2O + Phosphatidylethanolamine (dihexadecanoyl, n-C16:0) -> 2-Acyl-sn-glycero-3-phosphoethanolamine (n-C16:0) + H+ + Hexadecanoate (n-C16:0)  (periplasm)

51. Phospholipase A1 (phosphatidylethanolamine, n-C18:0) (periplasm) (PLIPA1E180pp), EC 3.1.1.32
   H2O + Phosphatidylethanolamine (dioctadecanoyl, n-C18:0) -> 2-Acyl-sn-glycero-3-phosphoethanolamine (n-C18:0) + H+ + Octadecanoate (n-C18:0)  (periplasm)

52. Phospholipase A1 (phosphatidylethanolamine, n-C18:1) (periplasm) (PLIPA1E181pp)
   H2O + Phosphatidylethanolamine (dioctadec-11-enoyl, n-C18:1) -> 2-Acyl-sn-glycero-3-phosphoethanolamine (n-C18:1) + H+ + Octadecenoate (n-C18:1)  (periplasm)